A KEGG organism pathway
Organism: Clostridium acetobutylicum EA 2018 (Prokaryotes > Bacteria > Clostridia > Clostridium)
The steps and any description are KEGG's general ones. This genome's genes are matched to them by orthology.

[Reaction sequence 1]
(1) D-Galactose <=> alpha-D-Galactose (R10619, EC 5.1.3.3). Catalysed by aldose 1-epimerase: CEA_G0708, galM (CEA_G1363).
(2) alpha-D-Galactose => alpha-D-Galactose 1-phosphate. ATP + alpha-D-Galactose <=> ADP + alpha-D-Galactose 1-phosphate (R01092, EC 2.7.1.6). Catalysed by galactokinase: galK (CEA_G2966).
(3) alpha-D-Galactose 1-phosphate + UDP-glucose <=> UDP-alpha-D-galactose + D-Glucose 1-phosphate. UDP-glucose + alpha-D-Galactose 1-phosphate <=> D-Glucose 1-phosphate + UDP-alpha-D-galactose (R00955, EC 2.7.7.12). Catalysed by UDPglucose--hexose-1-phosphate uridylyltransferase: CEA_G2852, galT (CEA_G2968).
(4) UDP-alpha-D-galactose <=> UDP-glucose. UDP-glucose <=> UDP-alpha-D-galactose (R00291, EC 5.1.3.2). Catalysed by UDP-glucose 4-epimerase: galE (CEA_G1445), CEA_G2348, CEA_G2967.

[Further reactions]
UDP-alpha-D-galactose <=> UDP-alpha-D-galactofuranose (R00505, EC 5.4.99.9). Catalysed by UDP-galactopyranose mutase: CEA_G2183.
D-Tagatose 6-phosphate <=> D-Tagatose 1,6-bisphosphate. D-Tagatose 6-phosphate + ATP <=> D-Tagatose 1,6-bisphosphate + ADP (R03236, EC 2.7.1.11, 2.7.1.144). Catalysed by 6-phosphofructokinase 1: pfkA (CEA_G0528); tagatose 6-phosphate kinase: lacC (CEA_G2958).
D-Tagatose 1,6-bisphosphate <=> Glycerone phosphate + D-Glyceraldehyde 3-phosphate (R01069, EC 4.1.2.40). Catalysed by tagatose 1,6-diphosphate aldolase GatY/KbaY: gatY (CEA_G2959).
D-Tagatose 6-phosphate <=> D-Tagatose 1,6-bisphosphate. CTP + D-Tagatose 6-phosphate <=> CDP + D-Tagatose 1,6-bisphosphate (R03237, EC 2.7.1.11). Catalysed by 6-phosphofructokinase 1: pfkA.
D-Tagatose 6-phosphate <=> D-Tagatose 1,6-bisphosphate. UTP + D-Tagatose 6-phosphate <=> UDP + D-Tagatose 1,6-bisphosphate (R03238, EC 2.7.1.11). Catalysed by 6-phosphofructokinase 1: pfkA.
D-Tagatose 6-phosphate <=> D-Tagatose 1,6-bisphosphate. ITP + D-Tagatose 6-phosphate <=> IDP + D-Tagatose 1,6-bisphosphate (R03239, EC 2.7.1.11). Catalysed by 6-phosphofructokinase 1: pfkA.
D-Galactose <=> D-Tagatose (R13545, EC 5.3.1.4). Catalysed by L-arabinose isomerase: araA (CEA_G1356), CEA_G1360.
alpha-D-Glucose <=> alpha-D-Glucose 6-phosphate. ATP + alpha-D-Glucose <=> ADP + alpha-D-Glucose 6-phosphate (R01786, EC 2.7.1.2). Catalysed by glucokinase: glcK (CEA_G2622).
Lactose => Lactose 6'-phosphate. Protein N(pi)-phospho-L-histidine + Lactose <=> Protein histidine + Lactose 6'-phosphate (R04393, EC 2.7.1.207). Catalysed by lactose PTS system EIIA component: lacF (CEA_G2972); lactose PTS system EIICB component: lacE (CEA_G2971).
Lactose 6'-phosphate => D-Galactose 6-phosphate. Lactose 6'-phosphate + H2O <=> beta-D-Glucose + D-Galactose 6-phosphate (R03256, EC 3.2.1.85). Catalysed by 6-phospho-beta-galactosidase: lacG (CEA_G2970).
D-Galactose 6-phosphate <=> D-Tagatose 6-phosphate (R03240, EC 5.3.1.26). Catalysed by galactose-6-phosphate isomerase: lacB (CEA_G2960), lacA (CEA_G2961).
Galactan => D-Galactose. Galactan + H2O <=> D-Galactose + Galactan (R01105, EC 3.2.1.23). Catalysed by beta-galactosidase: CEA_G2528.
Sucrose => D-Glucose + D-Fructose. Sucrose + H2O <=> D-Fructose + D-Glucose (R00801, EC 3.2.1.20, 3.2.1.26). Catalysed by alpha-glucosidase: CEA_G2898; beta-fructofuranosidase: sacA (CEA_G0436).
Raffinose => Melibiose. Raffinose + H2O <=> Melibiose + D-Fructose (R02410, EC 3.2.1.26). Catalysed by beta-fructofuranosidase: sacA.
Stachyose => D-Gal alpha 1->6D-Gal alpha 1->6D-Glucose. Stachyose + H2O <=> D-Gal alpha 1->6D-Gal alpha 1->6D-Glucose + D-Fructose (R03635, EC 3.2.1.26). Catalysed by beta-fructofuranosidase: sacA.
D-Glucose 1-phosphate <=> UDP-glucose. UTP + D-Glucose 1-phosphate <=> Diphosphate + UDP-glucose (R00289, EC 2.7.7.9). Catalysed by UTP--glucose-1-phosphate uridylyltransferase: CEA_G2264, CEA_G2349.
D-Glucose 1-phosphate <=> alpha-D-Glucose 6-phosphate (R00959, EC 5.4.2.2). Catalysed by phosphoglucomutase: CEA_G2351.
N-Acetyl-D-galactosamine => N-Acetyl-D-galactosamine 6-phosphate. N-Acetyl-D-galactosamine + Protein N(pi)-phospho-L-histidine <=> N-Acetyl-D-galactosamine 6-phosphate + Protein histidine (R08366, EC 2.7.1.-). Catalysed by N-acetylgalactosamine PTS system EIIA component: CEA_G1473.
D-Galactosamine => D-Galactosamine 6-phosphate. D-Galactosamine + Protein N(pi)-phospho-L-histidine <=> D-Galactosamine 6-phosphate + Protein histidine (R08367, EC 2.7.1.-). Catalysed by N-acetylgalactosamine PTS system EIIA component: CEA_G1473.

The pathway described above: Galactose metabolism - Clostridium acetobutylicum EA 2018
KEGG pathway cay00052
Class: Metabolism > Carbohydrate metabolism

[Modules complete in this genome]
Galactose degradation, Leloir pathway, galactose => alpha-D-glucose-1P (M00632)
UDP-Gal biosynthesis, Gal => UDP-Gal (M00554)
UDP-Galf biosynthesis, UDP-Glc => UDP-Galf (M01004)
